Carbohydrate-active enzymes of one genome, by CAZy family (locus or protein name [GenBank protein]).
Glycoside Hydrolases (GH) in 51 proteins; GlycosylTransferases (GT) in 28 proteins; Polysaccharide Lyases (PL) in 1 proteins; Carbohydrate Esterases (CE) in 2 proteins; Carbohydrate-Binding Modules (CBM) in 18 proteins

GH2
  SVXHr_2441 (LacZ) [WEL18591.1]
  SVXHr_0063 (ManB) [WEL16248.1]
  SVXHr_1731 (UidA) [WEL17898.1]
GH3
  SVXHr_0257 (Bglx2) [WEL16442.1]
  SVXHr_1480 (Bglx6) [WEL17648.1]
  SVXHr_0447 (Bglx3) [WEL16628.1]
  SVXHr_1739 (Bglx7) [WEL17905.1]
  SVXHr_0760 (Bglx5) [WEL16939.1]
  SVXHr_0562 (Bglx4) [WEL16742.1]
  SVXHr_0006 (BglX) [WEL16191.1]
GH4
  SVXHr_0766 (CelF) [WEL16945.1]
  SVXHr_1484 (Celf2) [WEL17652.1]
GH5
  SVXHr_1280 [WEL17451.1]
  SVXHr_2171 [WEL18326.1]
  SVXHr_2166 [WEL18321.1]
  SVXHr_2164 [WEL18319.1]
  SVXHr_2172 [WEL18327.1]
  SVXHr_2165 [WEL18320.1]
GH5+CBM108
  SVXHr_2163 [WEL18318.1]
GH5+CBM6
  SVXHr_2162 [WEL18317.1]
GH9+CBM3
  SVXHr_2161 [WEL18316.1]
GH10
  SVXHr_2168 (Xyna6) [WEL18323.1]
  SVXHr_0152 (XynA) [WEL16337.1]
  SVXHr_0508 (Xyna3) [WEL16689.1]
  SVXHr_2167 (Xyna5) [WEL18322.1]
GH11+CBM13
  SVXHr_2574 (Xyna8) [WEL18719.1]
GH11+CBM6
  SVXHr_2573 (Xyna7) [WEL18718.1]
GH12
  SVXHr_2170 [WEL18325.1]
GH13
  SVXHr_0557 (AmyA) [WEL16737.1]
GH15+GH15
  SVXHr_0556 (Sga1) [WEL16736.1]
GH16
  SVXHr_2334 [WEL18484.1]
GH43+CBM85
  SVXHr_2135 (AbnA) [WEL18292.1]
GH43+CBM91
  SVXHr_0230 (XynB) [WEL16415.1]
  SVXHr_1878 (Xynb2) [WEL18040.1]
GH51
  SVXHr_0461 (AbfA) [WEL16642.1]
GH67
  SVXHr_0755 (AguA) [WEL16934.1]
GH77
  SVXHr_0560 (MalQ) [WEL16740.1]
GH78
  SVXHr_1481 (RamA) [WEL17649.1]
GH81+CBM6
  SVXHr_0931 [WEL17106.1]
GH94
  SVXHr_0563 [WEL16743.1]
  SVXHr_0261 [WEL16446.1]
  SVXHr_0262 [WEL16447.1]
GH95
  SVXHr_1877 (AfcA) [WEL18039.1]
GH97
  SVXHr_0460 [WEL16641.1]
GH127
  SVXHr_0463 [WEL16644.1]
GH161
  SVXHr_0564 [WEL16744.1]
GHnc
  SVXHr_1870 (Manb3) [WEL18032.1]
GT2
  SVXHr_2339 [WEL18489.1]
  SVXHr_1675 [WEL17842.1]
  SVXHr_0493 (fragment) [WEL16674.1]
  SVXHr_0056 [WEL16241.1]
  SVXHr_0551 [WEL16731.1]
  SVXHr_0426 (AglD) [WEL16607.1]
  SVXHr_0540 (Aglo3) (fragment) [WEL16720.1]
  SVXHr_1056 [WEL17230.1]
  SVXHr_0499 (Aglo2) [WEL16680.1]
  SVXHr_1066 [WEL17240.1]
  SVXHr_0495 [WEL16676.1]
  SVXHr_0498 (AglO) [WEL16679.1]
  SVXHr_2508 [WEL18655.1]
  SVXHr_2419 [WEL18569.1]
GT4
  SVXHr_0545 (AglL) [WEL16725.1]
  SVXHr_0992 (Agll4) [WEL17167.1]
  SVXHr_0559 (GlgM) [WEL16739.1]
  SVXHr_0823 (Agll3) [WEL17000.1]
  SVXHr_1434 (Agll5) [WEL17603.1]
  SVXHr_0548 (Agll2) [WEL16728.1]
  SVXHr_0497 (AglA) [WEL16678.1]
  SVXHr_0546 (RfaG) [WEL16726.1]
  SVXHr_1765 [WEL17930.1]
GT66
  SVXHr_0501 (AglS) [WEL16682.1]
  SVXHr_1767 (AglB) [WEL17932.1]
GT75
  SVXHr_2519 [WEL18666.1]
GT81
  SVXHr_0419 (GpgS) [WEL16600.1]
GTnc
  SVXHr_1061 (Rfag2) (fragment) [WEL17235.1]
CE6+CBM5
  SVXHr_2169 [WEL18324.1]
CE15
  SVXHr_1355 [WEL17524.1]
CBM5+CBM5+GH18
  SVXHr_1203 (ChiA) [WEL17374.1]
  SVXHr_1204 (Chia2) [WEL17375.1]
CBM13
  SVXHr_1709 [WEL17876.1]
  SVXHr_2109 [WEL18267.1]
CBM85+CBM85+GH10
  SVXHr_0629 (Xyna4) [WEL16808.1]
CBM85+GH10
  SVXHr_0462 (Xyna2) [WEL16643.1]
CBM108
  SVXHr_2251 [WEL18405.1]
CBM108+CBM108+PL1
  SVXHr_1225 [WEL17396.1]

This is Halorhabdus sp. SVX81.